# Fenoterol Action Pathway (SMP0126100, PW127679)

Organism: Homo sapiens
Category: Metabolite Pathway / Drug Action

## Summary
Fenoterol is a short acting beta-2 adrenergic receptor agonist that is used as a bronchodilator. This drug causes the relaxation of bronchial smooth muscle allowing for its use for the treatment of asthma. The result of taking this drug is relaxation of the bronchial smooth muscles causing bronchodilaton and increased airflow. Once fenoterol is administered and it binds to the beta-2 adrenergic receptor, the G protein signalling cascade begins. The alpha and beta/gamma subunits of the G protein separate and GDP is replaced with GTP on the alpha subunit. This alpha subunit then activates adenylyl cyclase which converts ATP to cAMP. cAMP then activates protein kinase A (PKA) which in turn phosphorylates targets and inhibits MLCK through decreased calcium levels causing muscle relaxation. PKA can phosphorylate certain Gq-coupled receptors as well as phospholipase C (PLC) and thereby inhibit G protein-coupled receptor (GPCR) -PLC-mediated phosphoinositide (PI) generation, and thus calcium flux. PKA phosphorylates the inositol 1,4,5-trisphosphate (IP3) receptor to reduce its affinity for IP3 and further limit calcium mobilization. PKA phosphorylates myosin light chain kinase (MLCK) and decreases its affinity to calcium calmodulin, thus reducing activity and myosin light chain (MLC) phosphorylation. PKA also phosphorylates KCa++ channels in ASM, increasing their open-state probability (and therefore K+ efflux) and promoting hyperpolarization. Since myosine light chain kinase is not activated, Serine/threonine-protein phosphatase continues to dephosphorylate myosin LC-P, and more cannot be synthesized so myosin remains unbound from actin causing muscle relaxation. This relaxation of the smooth muscles in the lungs causes the bronchial airways to relax which causes bronchodilation, making it easier to breathe. Some side effects of using fenoterol may include chest pain, dizziness, dry mouth, fatigue, and headache.

## Reactions among these elements
1. Guanosine triphosphate => Guanosine diphosphate; enzyme: Guanine nucleotide-binding protein alpha-beta-gamma (GNAS, GNGT1, GNB1)

## Proteins
Myosin light chain kinase, smooth muscle (MYLK, Q15746); Adenylate cyclase type 9 (ADCY9, O60503); Beta-2 adrenergic receptor (ADRB2, P07550); Myosin light chain 3 (MYL3, P08590); Inositol 1,4,5-trisphosphate receptor type 1 (ITPR1, Q14643); Voltage-dependent L-type calcium channel subunit beta-1 (CACNB1, Q02641); Voltage-dependent L-type calcium channel subunit alpha-1C (CACNA1C, Q13936); Intermediate conductance calcium-activated potassium channel protein 4 (KCNN4, O15554); Guanine nucleotide-binding protein G(I)/G(S)/G(T) subunit beta-1 (GNB1, P62873); Guanine nucleotide-binding protein G(I)/G(S)/G(O) subunit gamma-12 (GNG12, Q9UBI6); Voltage-dependent calcium channel subunit alpha-2/delta-1 (CACNA2D1, P54289); Calmodulin; Phospholipase; Kinase

## Genes in the diagram
PRKAR1A, PRKAR2A, PRKCA, PPP1CB, CALM1, PLCB1, GNAS

## Compounds and other labels in the diagram
Calcium; diacylglycerol; Fenoterol; Guanosine diphosphate; Guanosine triphosphate; Guanosine triphosphate adenosine; Inhibition; Inositol 1,4,5-trisphosphate; Magnesium; Manganese; Phosphate; Phosphatidylinositol 4,5-bisphosphate; Potassium; Protein; Triphosphate

## References
PMID 29126136, PMID 12648290, PMID 33169817, PMID 3417683, PMID 3357795, PMID 2789520, PMID 10198165, PMID 8575746, PMID 9160829, PMID 6385987, PMID 7925473, PMID 12508121, PMID 2843813